Molybdopterin biosynthesis in Catenibacillus scindens

Class: Cofactor biosynthesis. Proteins placed by automatic annotation (unreviewed entries).

Member: molybdopterin molybdotransferase (EC 2.10.1.1). Genes: HNP82_000681 (A0A7W8H8Q1)
  adenylyl-molybdopterin + molybdate = Mo-molybdopterin + AMP + H(+) [RHEA:35047]
Member: cyclic pyranopterin monophosphate synthase (EC 4.6.1.17). Genes: moaC (HNP82_000678, A0A7W8H8F9)
  (8S)-3',8-cyclo-7,8-dihydroguanosine 5'-triphosphate = cyclic pyranopterin phosphate + diphosphate [RHEA:49580]
Other members. Genes: HNP82_000680 (A0A7W8H8A3)
